Agreia_sp__Leaf335_SEED_model (roschlec/phdproject): Pyruvate metabolism
Organism: Agreia sp. Leaf335
6 reactions and 7 genes.
The model file names no subsystems; reactions are grouped by the subsystem or pathway that their identifiers have in BiGG, VMH, KEGG or MetaCyc, so a group may be only a fragment of its pathway.

reaction | equation | compartment | EC | gene rule | PMID
rxn00935_c0: (S)-Malate:(acceptor) oxidoreductase | FAD + H+ + L-Malate <-> Oxaloacetate + FADH2 | cytosol_0 | 1.1.5.4 | fig|1736340.4.peg.576 | -
rxn00251_c0: phosphate oxaloacetate carboxy lyase adding phosphatephosphoenolpyruvate forming | Phosphate + Oxaloacetate + H+ <-> H2O + CO2 + Phosphoenolpyruvate | cytosol_0 | 4.1.1.31 | fig|1736340.4.peg.1670 | -
rxn01053_c0: (S)-lactaldehyde:NAD+ oxidoreductase | H2O + NAD + L-Lactaldehyde <-> NADH + 2 H+ + L-Lactate | cytosol_0 | 1.2.1.-, 1.2.1.21, 1.2.1.22 | fig|1736340.4.peg.604 or (fig|1736340.4.peg.142 and fig|1736340.4.peg.142) | -
rxn00145_c0: (S)-Lactate:ferricytochrome-c 2-oxidoreductase | 2 Cytochrome c3+ + L-Lactate <-> Pyruvate + 2 H+ + 2 Cytochrome c2+ | cytosol_0 | 1.1.2.3 | fig|1736340.4.peg.137 | -
rxn00147_c0: ATP:pyruvate,water phosphotransferase | H2O + ATP + Pyruvate -> Phosphate + AMP + Phosphoenolpyruvate + 3 H+ | cytosol_0 | 2.7.9.2 | fig|1736340.4.peg.2691 | -
rxn00542_c0: S lactate acetaldehyde lyase formate forming | L-Lactate <-> Formate + Acetaldehyde | cytosol_0 | 4.1.2.36 | fig|1736340.4.peg.1781 | -

Genes: fig|1736340.4.peg.576, fig|1736340.4.peg.2691, fig|1736340.4.peg.1670, fig|1736340.4.peg.137, fig|1736340.4.peg.604, fig|1736340.4.peg.142, fig|1736340.4.peg.1781